Prostaglandin biosynthesis in Spodoptera exigua

Class: Lipid metabolism. Proteins placed by automatic annotation (unreviewed entries).

Member: prostaglandin-E synthase (EC 5.3.99.3). Genes: A0A386GUM4
  prostaglandin H2 = prostaglandin E2 [RHEA:12893]
  prostaglandin H2 = (12S)-hydroxy-(5Z,8E,10E)-heptadecatrienoate + malonaldehyde [RHEA:48644]
Other members. Genes: HW555_005288 (A0A835L6Q4)
